Tetrahydrobiopterin metabolism in Dyadobacter beijingensis DSM 21582
Subsystem of AGORA2 Dyadobacter beijingensis DSM 21582, a genome-scale metabolic model of Dyadobacter beijingensis DSM 21582, version 2.01. It holds 5 reactions and 5 genes.

reaction | equation | compartment | EC | gene rule | PMID
GTP Cyclohydrolase I | GTP + H2O → 7,8-dihydroneopterin 3-triphosphate(4-) + Formate + H+ | cytosol | 3.5.4.16 | 1121482.3.peg.3930 | -
6-Pyruvoyltetrahydropterin Synthase | 7,8-dihydroneopterin 3-triphosphate(4-) → 6-pyruvoyl-5,6,7,8-tetrahydropterin + triphosphate(5-) | cytosol | 4.2.3.12 | g.29596.CDS.3837 or g.29596.CDS.658 | -
Tetrahydrobiopterin-4A-Carbinolamine Dehydratase | 4a-hydroxytetrahydrobiopterin → 6,7-dihydrobiopterin + H2O | cytosol | - | g.29596.CDS.2291 | -
6, 7-Dihydropteridine Reductase | 6,7-dihydrobiopterin + H+ + NADH → NAD+ + 5,6,7,8-tetrahydrobiopterin | cytosol | 1.5.1.34 | g.29596.CDS.115 | -
NADPH:6, 7-Dihydropteridine Oxidoreductase Ec:1.5.1.34 | 6,7-dihydrobiopterin + H+ + NADPH → NADP+ + 5,6,7,8-tetrahydrobiopterin | cytosol | - | g.29596.CDS.115 | -

Genes: g.29596.CDS.115, 1121482.3.peg.3930, g.29596.CDS.3837, g.29596.CDS.658, g.29596.CDS.2291